MapMan bin: RNA biosynthesis > RNA polymerase II-dependent transcription > transcription elongation > ELONGATOR transcription elongation complex > component ELP4
Species: Utricularia gibba
Database: MapMan bin assignment (PLAZA 5.0)
Identifier: 15.3.5.2.4
Parent bin: RNA biosynthesis > RNA polymerase II-dependent transcription > transcription elongation > ELONGATOR transcription elongation complex

Genes assigned to this bin (1):
- unitig_0.g2648
